Organism: Arabidopsis thaliana
Source: MapMan bin assignment (PLAZA 5.0)

Subgroup 1 (4):
- GRP2B (glycine-rich protein 2B)
- GRP2 (glycine rich protein 2)
- CSDP1 (cold shock domain protein 1)
- CSP3 (cold shock domain protein 3)

Subgroup 2 (2):
- ATRZ-1A (RNA-binding (RRM/RBD/RNP motifs) family protein with retrovirus zinc finger-like domain-containing protein)
- AtRZ-1c (RNA-binding (RRM/RBD/RNP motifs) family protein with retrovirus zinc finger-like domain-containing protein)

Subgroup 3 (2):
- La1 (La protein 1)
- La2 (RNA recognition motif (RRM)-containing protein)

MapMan bin: RNA processing > RNA chaperone activities
Identifier: 16.7
Parent bin: RNA processing
Child terms with annotated genes: RNA processing > RNA chaperone activities > RNA chaperone (CSP) (4); RNA processing > RNA chaperone activities > RNA chaperone (RZ1) (2); RNA processing > RNA chaperone activities > RNA chaperone (LA/IRP2) (2)
